Teichoic acid biosynthesis in Oceanobacillus limi

Class: Cell wall biogenesis. Proteins placed by automatic annotation (unreviewed entries).

Member: N-acetylglucosaminyldiphosphoundecaprenol N-acetyl-beta-D-mannosaminyltransferase (EC 2.4.1.187). Genes: SAMN05216389_10359 (A0A1I0A4V4)
  UDP-N-acetyl-alpha-D-mannosamine + N-acetyl-alpha-D-glucosaminyl-di-trans,octa-cis-undecaprenyl diphosphate = N-acetyl-beta-D-mannosaminyl-(1->4)-N-acetyl-alpha-D-glucosaminyl di-trans,octa-cis-undecaprenyl diphosphate + UDP + H(+) [RHEA:16053]
